# Chromatin organisation > nucleosome remodeling > SWI/SNF chromatin remodeling complexes > BAF-type modules > component BRD

Organism: Avicennia marina
Source: MapMan bin assignment (PLAZA 5.0)

Genes assigned to this bin (5):
- MSTRG.15137
- MSTRG.14439
- MSTRG.24499
- MSTRG.12982
- MSTRG.22095

Identifier: 12.4.1.2.2
Parent bin: Chromatin organisation > nucleosome remodeling > SWI/SNF chromatin remodeling complexes > BAF-type modules
